A KEGG organism pathway
Organism: Corynebacterium dentalis WGS1543
Derived from the reference map by orthology, which does not show that the pathway is active here.
Only part of this genome's gene assignments is listed here.

Reactions:
* Enzyme N6-(dihydrolipoyl)lysine => Enzyme N6-(lipoyl)lysine. Enzyme N6-(dihydrolipoyl)lysine + NAD+ <=> Enzyme N6-(lipoyl)lysine + NADH + H+ (R07618, EC 1.8.1.4). Catalysed by dihydrolipoyl dehydrogenase: lpdA (ACF3NM_07485).

This pathway is Lysine degradation - Corynebacterium dentalis WGS1543.
KEGG pathway cden00310
Class: Metabolism > Amino acid metabolism
